MapMan bin: Protein modification > acetylation > NatC N-terminal acetylase complex > catalytic component NAA30
Species: Trochodendron aralioides
Database: MapMan bin assignment (PLAZA 5.0)
Identifier: 18.2.3.1
Parent bin: Protein modification > acetylation > NatC N-terminal acetylase complex

Genes assigned to this bin (1):
- TAR622G0978
